A KEGG organism pathway
Organism: Kocuria sp. KD4 (Prokaryotes > Bacteria > Actinomycetota > Kocuria)
Projected from a reference pathway through KEGG orthologs, so not all of it need apply to this organism.

## Reaction sequence 1 (genes listed for only part of it)
(1) Catechol => cis,cis-Muconate. Catechol + Oxygen <=> cis,cis-Muconate (R00817, EC 1.13.11.1). Catalysed by catechol 1,2-dioxygenase: catA (HBK84_01905).
(2) cis,cis-Muconate <=> (S)-5-Oxo-2,5-dihydrofuran-2-acetate. Reaction R06989. No gene is listed for this step.
(3) (S)-5-Oxo-2,5-dihydrofuran-2-acetate <=> 2-Oxo-2,3-dihydrofuran-5-acetate (R06990, EC 5.3.3.4). Catalysed by muconolactone D-isomerase: catC (HBK84_02140).
(4) 2-Oxo-2,3-dihydrofuran-5-acetate => 3-Oxoadipate. 2-Oxo-2,3-dihydrofuran-5-acetate + H2O <=> 3-Oxoadipate (R02991, EC 3.1.1.24). Catalysed by 3-oxoadipate enol-lactonase: HBK84_03310.

## Further reactions
* 2-Hydroxycyclohexane-1-carbonyl-CoA => 2-Oxocyclohexane-1-carbonyl-CoA. 2-Hydroxycyclohexane-1-carbonyl-CoA + NAD+ <=> 2-Oxocyclohexane-1-carbonyl-CoA + NADH + H+ (R05582, EC 1.1.1.-). Catalysed by 2-hydroxycyclohexanecarboxyl-CoA dehydrogenase: HBK84_06030.
* Cyclohexane-1-carboxylate => trans-4-Hydroxycyclohexanecarboxylate. Cyclohexane-1-carboxylate + 2 Reduced ferredoxin + Oxygen + 2 H+ <=> trans-4-Hydroxycyclohexanecarboxylate + 2 Oxidized ferredoxin + H2O (R13327, EC 1.14.15.40). Catalysed by ferredoxin, 2Fe-2S: HBK84_01675.
* Catechol => 2-Hydroxymuconate semialdehyde. Catechol + Oxygen <=> 2-Hydroxymuconate semialdehyde (R00816, EC 1.13.11.2). Catalysed by catechol 2,3-dioxygenase: HBK84_10695.
* 3,4-Dihydroxybenzoate => 3-Carboxy-cis,cis-muconate. 3,4-Dihydroxybenzoate + Oxygen <=> 3-Carboxy-cis,cis-muconate (R01631, EC 1.13.11.3). Catalysed by protocatechuate 3,4-dioxygenase, alpha subunit: pcaG (HBK84_03300); protocatechuate 3,4-dioxygenase, beta subunit: pcaH (HBK84_03295).
* 3-Carboxy-cis,cis-muconate => 2-Carboxy-2,5-dihydro-5-oxofuran-2-acetate. 2-Carboxy-2,5-dihydro-5-oxofuran-2-acetate <=> 3-Carboxy-cis,cis-muconate (R03307, EC 5.5.1.2). Catalysed by 3-carboxy-cis,cis-muconate cycloisomerase: HBK84_03305.
* 2-Carboxy-2,5-dihydro-5-oxofuran-2-acetate <=> 2-Oxo-2,3-dihydrofuran-5-acetate. 2-Carboxy-2,5-dihydro-5-oxofuran-2-acetate <=> 2-Oxo-2,3-dihydrofuran-5-acetate + CO2 (R03470, EC 4.1.1.44). Catalysed by 4-carboxymuconolactone decarboxylase: HBK84_03315.
* 4-Hydroxybenzoate <=> 3,4-Dihydroxybenzoate. 4-Hydroxybenzoate + Oxygen + NADPH + H+ <=> 3,4-Dihydroxybenzoate + NADP+ + H2O (R01298, EC 1.14.13.2). Catalysed by p-hydroxybenzoate 3-monooxygenase: HBK84_03290.
* Glutaryl-CoA => Crotonoyl-CoA. Glutaryl-CoA + Electron-transferring flavoprotein <=> Crotonoyl-CoA + Reduced electron-transferring flavoprotein + CO2 (R02488, EC 1.3.8.6). Catalysed by glutaryl-CoA dehydrogenase: HBK84_00325, HBK84_02775, HBK84_08810, HBK84_11330.
* Crotonoyl-CoA => (S)-3-Hydroxybutanoyl-CoA. (S)-3-Hydroxybutanoyl-CoA <=> Crotonoyl-CoA + H2O (R03026, EC 4.2.1.17). Catalysed by enoyl-CoA hydratase: HBK84_00940.
* (S)-3-Hydroxybutanoyl-CoA => Acetoacetyl-CoA. (S)-3-Hydroxybutanoyl-CoA + NADP+ <=> Acetoacetyl-CoA + NADPH + H+ (R01976, EC 1.1.1.157). Catalysed by 3-hydroxybutyryl-CoA dehydrogenase: HBK84_01250, HBK84_02790, HBK84_10460.
* Acetoacetyl-CoA => Acetyl-CoA. 2 Acetyl-CoA <=> CoA + Acetoacetyl-CoA (R00238, EC 2.3.1.9). Catalysed by acetyl-CoA C-acetyltransferase: HBK84_01295, HBK84_08915.
* 3-Sulfocatechol => 2-Hydroxymuconate. 3-Sulfocatechol + Oxygen + H2O <=> 2-Hydroxymuconate + Sulfite (R07795, EC 1.13.11.2). Catalysed by catechol 2,3-dioxygenase: HBK84_10695.

## Other genes on the map
* HBK84_03325: 3-oxoacid CoA-transferase subunit
* HBK84_03330: 3-oxoacid CoA-transferase subunit

Name of this pathway: Benzoate degradation - Kocuria sp. KD4
KEGG pathway kod00362
Class: Metabolism > Xenobiotics biodegradation and metabolism
